A KEGG organism pathway
Organism: Phyllostomus hastatus (greater spear-nosed bat) (Eukaryotes > Animals > Mammals > Chiroptera)
Derived from the reference map by orthology, which does not show that the pathway is active here.

[Interactions and regulation (reference wiring, genes placed by orthology)]
- 123820004 [CDKN2A] inhibits MDM2.
- MDM2 inhibits TP53.
- TP53 induces expression of FAS, BAX, BAK1, PMAIP1 and BBC3 (this link is lost in the disease state).
- FASLG activates FAS.
- FAS activates FADD.
- FADD activates CASP8.
- CASP8 activates CASP3 and BID/123819053 [BID].
- CASP8 activates ATM and TP53 by phosphorylation.
- ATM activates TP53 by phosphorylation.
- ERBB2 activates PIK3CA group (PIK3CA, PIK3CB, PIK3CD, PIK3R1, PIK3R2, 123832298 [PIK3R1_2_3]).
- ERBB2 indirectly activates MAPK1/MAPK3.
- PIK3CA group activates PDPK1.
- PDPK1 activates AKT1/AKT2/AKT3.
- AKT1/AKT2/AKT3 activates CDKN1A by phosphorylation.
- AKT1/AKT2/AKT3 inhibits BAD and CASP9 by phosphorylation.
- AKT1/AKT2/AKT3 indirectly activates BIRC2 group (BIRC2, BIRC3, XIAP, BIRC5, 123826954 [BIRC5]).
- BIRC2 group inhibits CASP3 and CASP9.
- CASP9 activates CASP3.
- CDKN1A inhibits CASP3 and MAP3K5.
- BAD inhibits BCL2L1 and BCL2.
- BCL2 inhibits BAX and BAK1.
- BCL2L1 inhibits BAX and BAK1.
- MAPK1/MAPK3 inhibits BAD by phosphorylation.
- 123811546 [CYC] group (123811546 [CYC], 123811721 [CYC], 123826264 [CYC], 123826376 [CYC]) binds APAF1.
- The complex of APAF1 + 123811546 [CYC] group activates CASP9.
- PMAIP1 inhibits BCL2L1 and BCL2.
- BBC3 inhibits BCL2L1 and BCL2.

[Genes]
- GSTM3 (123804393): glutathione S-transferase Mu 3 [K00799; EC 2.5.1.18]
- 123804655: glutathione S-transferase Mu 1-like [K00799; EC 2.5.1.18]
- 123804656: glutathione S-transferase Mu 1-like [K00799; EC 2.5.1.18]
- 123804657: glutathione S-transferase Mu 1 [K00799; EC 2.5.1.18]
- 123806592: glutathione S-transferase theta-1 isoform X1 [K00799; EC 2.5.1.18]
- GSTT2B (123806593): glutathione S-transferase theta-2B [K00799; EC 2.5.1.18]
- 123806631: glutathione S-transferase theta-4-like [K00799; EC 2.5.1.18]
- 123806632: glutathione S-transferase theta-3-like [K00799; EC 2.5.1.18]
- MGST1 (123812727): microsomal glutathione S-transferase 1 isoform X1 [K00799; EC 2.5.1.18]
- MGST2 (123813976): microsomal glutathione S-transferase 2 [K00799; EC 2.5.1.18]
- MGST3 (123818445): microsomal glutathione S-transferase 3 [K00799; EC 2.5.1.18]
- 123821553: glutathione S-transferase A4 [K00799; EC 2.5.1.18]
- 123821555: glutathione S-transferase alpha-4-like [K00799; EC 2.5.1.18]
- 123821655: glutathione S-transferase A2-like [K00799; EC 2.5.1.18]
- 123822219: glutathione S-transferase A2 [K00799; EC 2.5.1.18]
- 123822240: glutathione S-transferase A2-like [K00799; EC 2.5.1.18]
- GSTO1 (123828837): glutathione S-transferase omega-1 [K00799; EC 2.5.1.18]
- GSTO2 (123828876): glutathione S-transferase omega-2 [K00799; EC 2.5.1.18]
- PIK3CA (123826750): phosphatidylinositol 4,5-bisphosphate 3-kinase catalytic subunit alpha isoform [K00922; EC 2.7.1.153]
- PIK3CB (123830565): phosphatidylinositol 4,5-bisphosphate 3-kinase catalytic subunit beta isoform isoform X1 [K00922; EC 2.7.1.153]
- PIK3CD (123831922): phosphatidylinositol 4,5-bisphosphate 3-kinase catalytic subunit delta isoform isoform X1 [K00922; EC 2.7.1.153]
- APAF1 (123810711): apoptotic protease-activating factor 1 isoform X1 [K02084]
- BAD (123829336): bcl2-associated agonist of cell death [K02158]
- BAX (123830279): apoptosis regulator BAX [K02159]
- BCL2 (123826047): apoptosis regulator Bcl-2 [K02161]
- CASP3 (123807416): caspase-3 [K02187; EC 3.4.22.56]
- REV3L (123822218): DNA polymerase zeta catalytic subunit isoform X1 [K02350; EC 2.7.7.7]
- FADD (123829338): FAS-associated death domain protein [K02373]
- PIK3R1 (123824527): phosphatidylinositol 3-kinase regulatory subunit alpha isoform X1 [K02649]
- PIK3R2 (123828291): phosphatidylinositol 3-kinase regulatory subunit beta [K02649]
- 123832298: phosphatidylinositol 3-kinase regulatory subunit gamma isoform X1 [K02649]
- TOP2A (123817488): DNA topoisomerase 2-alpha [K03164; EC 5.6.2.2]
- TOP2B (123830810): DNA topoisomerase 2-beta isoform X1 [K03164; EC 5.6.2.2]
- POLH (123821557): DNA polymerase eta isoform X1 [K03509; EC 2.7.7.7]
- MAPK1 (123806569): mitogen-activated protein kinase 1 [K04371; EC 2.7.11.24]
- MAPK3 (123825523): mitogen-activated protein kinase 3 [K04371; EC 2.7.11.24]
- FASLG (123818449): tumor necrosis factor ligand superfamily member 6 [K04389]
- FAS (123829139): tumor necrosis factor receptor superfamily member 6 [K04390]
- CASP8 (123824482): caspase-8 isoform X1 [K04398; EC 3.4.22.61]
- CASP9 (123832288): caspase-9 isoform X1 [K04399; EC 3.4.22.62]
- MAP3K5 (123821582): mitogen-activated protein kinase kinase kinase 5 [K04426; EC 2.7.11.25]
- TP53 (123809443): cellular tumor antigen p53 [K04451]
- AKT1 (123808608): RAC-alpha serine/threonine-protein kinase [K04456; EC 2.7.11.1]
- AKT2 (123823743): RAC-beta serine/threonine-protein kinase [K04456; EC 2.7.11.1]
- AKT3 (123832297): RAC-gamma serine/threonine-protein kinase [K04456; EC 2.7.11.1]
- BCL2L1 (123814855): bcl-2-like protein 1 isoform X1 [K04570]
- XIAP (123827723): E3 ubiquitin-protein ligase XIAP [K04725; EC 2.3.2.27]
- BID (123818775): BH3-interacting domain death agonist isoform X1 [K04726]
- 123819053: BH3 interacting domain death agonist [K04726]
- ATM (123818096): serine-protein kinase ATM isoform X1 [K04728; EC 2.7.11.1]
- ERBB2 (123816974): receptor tyrosine-protein kinase erbB-2 [K05083; EC 2.7.10.1]
- ABCC2 (123829060): LOW QUALITY PROTEIN: ATP-binding cassette sub-family C member 2 [K05666]
- PDPK1 (123807097): 3-phosphoinositide-dependent protein kinase 1 [K06276; EC 2.7.11.1]
- 123820004: cyclin-dependent kinase inhibitor 2A [K06621]
- CDKN1A (123822234): cyclin-dependent kinase inhibitor 1 [K06625]
- MDM2 (123813040): E3 ubiquitin-protein ligase Mdm2 isoform X1 [K06643; EC 2.3.2.27]
- BIRC5 (123816756): baculoviral IAP repeat-containing protein 5 [K08731]
- 123826954: baculoviral IAP repeat-containing protein 5-like [K08731]
- MLH1 (123830393): DNA mismatch repair protein Mlh1 [K08734]
- MSH2 (123811513): DNA mismatch repair protein Msh2 [K08735]
- MSH3 (123824742): DNA mismatch repair protein Msh3 isoform X1 [K08736]
- MSH6 (123811041): DNA mismatch repair protein Msh6 [K08737]
- 123811546: cytochrome c [K08738]
- 123811721: cytochrome c [K08738]
- 123826264: cytochrome c [K08738]
- 123826376: cytochrome c [K08738]
- PMAIP1 (123826163): phorbol-12-myristate-13-acetate-induced protein 1 [K10131]
- BBC3 (123823020): bcl-2-binding component 3 [K10132]
- BRCA1 (123817357): breast cancer type 1 susceptibility protein isoform X1 [K10605; EC 2.3.2.27]
- XPA (123820250): DNA repair protein complementing XP-A cells [K10847]
- ERCC1 (123822978): DNA excision repair protein ERCC-1 [K10849]
- BAK1 (123816219): bcl-2 homologous antagonist/killer [K14021]
- SLC31A1 (123819934): high affinity copper uptake protein 1 [K14686]
- BIRC2 (123805465): baculoviral IAP repeat-containing protein 2 [K16060]
- BIRC3 (123805489): baculoviral IAP repeat-containing protein 3 [K16060]
- ATP7B (123818911): P-type Cu+ transporter [K17686; EC 7.2.2.8]
- ATP7A (123824290): P-type Cu+ transporter [K17686; EC 7.2.2.8]
- 123829384: glutathione S-transferase P-like isoform X1 [K23790; EC 2.5.1.18]
- 123829387: glutathione S-transferase P [K23790; EC 2.5.1.18]

The pathway described above: Platinum drug resistance - Phyllostomus hastatus (greater spear-nosed bat)
KEGG pathway phas01524
Class: Human Diseases > Drug resistance: antineoplastic

Platinum-based drugs cisplatin, carboplatin and oxaliplatin are widely used in the therapy of solid malignancies, including testicular, ovarian, head and neck, colorectal, bladder and lung cancers. The mechanism of action of Platinum-based drugs involves covalent binding to purine DNA bases, which primarily leads to cellular apoptosis. Their clinical success is, however, limited due to severe side effects and intrinsic or acquired resistance to the treatment. Platinum resistance could arise from decreased drug influx, increased drug efflux, intracellular detoxification by glutathione, etc., decreased binding (e.g., due to high intracellular pH), increased DNA repair, decreased mismatch repair, defective apoptosis, and altered oncogene expression.
